L-kynurenine degradation in Balaenoptera acutorostrata

Class: Amino-acid degradation. Proteins placed by automatic annotation (unreviewed entries).

Sub-pathway: kynurenate from L-kynurenine
Step 1 of 2: kynurenine--oxoglutarate transaminase (EC 2.6.1.7); cysteine-S-conjugate beta-lyase (EC 4.4.1.13); kynurenine--glyoxylate transaminase (EC 2.6.1.63). Genes: KYAT3 (A0A383ZMV1)
  L-kynurenine + 2-oxoglutarate = kynurenate + L-glutamate + H2O [RHEA:65560]
  an S-substituted L-cysteine + H2O = a thiol + pyruvate + NH4(+) [RHEA:18121]
  L-kynurenine + glyoxylate = kynurenate + glycine + H2O [RHEA:65896]
  3-hydroxy-L-kynurenine + glyoxylate = xanthurenate + glycine + H2O [RHEA:65900]
